Coenzyme metabolism > phylloquinone biosynthesis > 1,4-dihydroxy-2-naphthoyl-CoA synthase (MenB/DHNS)
Glycine max, MapMan bin assignment (PLAZA 5.0)

Identifier: 7.14.5
Parent bin: Coenzyme metabolism > phylloquinone biosynthesis

Genes assigned to this bin (2):
- LOC100782743 (1,4-dihydroxy-2-naphthoyl-CoA synthase, peroxisomal)
- LOC100807101 (1,4-Dihydroxy-2-naphthoyl-CoA synthase, peroxisomal-like)
